Vancomycin resistance - Nitratireductor kimnyeongensis
KEGG pathway nki01502
Organism: Nitratireductor kimnyeongensis (Prokaryotes > Bacteria > Alphaproteobacteria > Nitratireductor)
Projected from a reference pathway through KEGG orthologs, so not all of it need apply to this organism.
Only part of this genome's gene assignments is listed here.
Class: Human Diseases > Drug resistance: antimicrobial

## Genes
- mraY (KW403_01830): phospho-N-acetylmuramoyl-pentapeptide-transferase [K01000; EC 2.7.8.13]
- alr (KW403_15205): alanine racemase [K01775; EC 5.1.1.1]
- KW403_01800: D-alanine--D-alanine ligase [K01921; EC 6.3.2.4]
- KW403_01835: UDP-N-acetylmuramoylalanyl-D-glutamyl-2,6-diaminopimelate--D-alanyl-D-alanine ligase [K01929; EC 6.3.2.10]
- murG (KW403_01815): UDP-N-acetylglucosamine--N-acetylmuramyl-(pentapeptide) pyrophosphoryl-undecaprenol N-acetylglucosamine transferase [K02563; EC 2.4.1.227]
